# Parp6
Organism: Rattus norvegicus (translated from human by orthology)
Identifier: G3V9P8

Regulation collected from pathway and interaction resources:
1. A0A0G2JSI8 regulates transcription of Parp6 [HTRIdb; PMID 20610535]
2. Foxp3 regulates transcription of Parp6 [HTRIdb; PMID 20554955]